A KEGG organism pathway
Organism: Crossiella sp. CA-258035 (Prokaryotes > Bacteria > Actinomycetota > Crossiella)
The steps and any description are KEGG's general ones. This genome's genes are matched to them by orthology.

Reactions:
- 2-Chloro-5-methylmaleylacetate => 5-Methylmaleylacetate. 2-Chloro-5-methylmaleylacetate + NADH + H+ <=> 5-Methylmaleylacetate + NAD+ + Hydrochloric acid (R09223, EC 1.3.1.32). Catalysed by maleylacetate reductase: N8J89_15195.
- 5-Methylmaleylacetate => 2-Methyl-3-oxoadipate. 5-Methylmaleylacetate + NADH + H+ <=> 2-Methyl-3-oxoadipate + NAD+ (R09224, EC 1.3.1.32). Catalysed by maleylacetate reductase: N8J89_15195.

This pathway is Toluene degradation - Crossiella sp. CA-258035.
KEGG pathway cros00623
Class: Metabolism > Xenobiotics biodegradation and metabolism
